L-methionine biosynthesis via salvage pathway in Synechococcus elongatus PCC 7942 = FACHB-805

Class: Amino-acid biosynthesis. Proteins placed by automatic annotation (unreviewed entries).

Sub-pathway: S-methyl-5-thio-alpha-D-ribose 1-phosphate from S-methyl-5'-thioadenosine (phosphorylase route)
Step 1 of 1: S-methyl-5'-thioadenosine phosphorylase (EC 2.4.2.28). Genes: mtnP (Synpcc7942_0923, Q31PR6)
  S-methyl-5'-thioadenosine + phosphate = 5-(methylsulfanyl)-alpha-D-ribose 1-phosphate + adenine [RHEA:11852]

Sub-pathway: L-methionine from S-methyl-5-thio-alpha-D-ribose 1-phosphate
Step 2 of 6: methylthioribulose 1-phosphate dehydratase (EC 4.2.1.109). Genes: mtnB (Synpcc7942_1993, Q31LP6)
  5-(methylsulfanyl)-D-ribulose 1-phosphate = 5-methylsulfanyl-2,3-dioxopentyl phosphate + H2O [RHEA:15549]
